Haecon_GEMv08 (haecon-GEM): Transport reactions (part 10 of 18)
Organism: Haemonchus contortus
3898 reactions and 266 genes.

1869. MAR06343
   ADP [mitochondria] + dUTP [cytosol] → ADP [cytosol] + dUTP [mitochondria]
   Genes: V3C99_009828
   Evidence: PMID 14598172

1870. MAR07715
   UMP [cytosol] ⇌ UMP [lysosome]

1871. MAR00917
   UMP [cytosol] → UMP [Golgi apparatus]

1872. MAR00918
   UDP-galactose [cytosol] + UMP [Golgi apparatus] ⇌ UDP-galactose [Golgi apparatus] + UMP [cytosol]
   Genes: V3C99_006536 or V3C99_010263 or V3C99_012495

1873. MAR04125
   UDP-xylose [cytosol] + UMP [Golgi apparatus] ⇌ UDP-xylose [Golgi apparatus] + UMP [cytosol]
   Genes: V3C99_006536

1874. MAR07204
   UDP-glucuronate [cytosol] + UMP [Golgi apparatus] ⇌ UDP-glucuronate [Golgi apparatus] + UMP [cytosol]

1875. MAR07433
   UDP-N-acetyl-D-galactosamine [cytosol] + UMP [Golgi apparatus] ⇌ UDP-N-acetyl-D-galactosamine [Golgi apparatus] + UMP [cytosol]
   Genes: V3C99_008824

1876. MAR07434
   UDP-N-acetylglucosamine [cytosol] + UMP [Golgi apparatus] ⇌ UDP-N-acetylglucosamine [Golgi apparatus] + UMP [cytosol]
   Genes: V3C99_012495

1877. MAR08857
   UDP-glucose [cytosol] + UMP [Golgi apparatus] ⇌ UDP-glucose [Golgi apparatus] + UMP [cytosol]
   Genes: V3C99_006536 or V3C99_010263 or V3C99_012495

1878. MAR04126
   UDP-xylose [endoplasmic reticulum] + UMP [cytosol] → UDP-xylose [cytosol] + UMP [endoplasmic reticulum]
   Evidence: PMID 9759482

1879. MAR04879
   UDP-glucose [cytosol] + UMP [endoplasmic reticulum] ⇌ UDP-glucose [endoplasmic reticulum] + UMP [cytosol]
   Evidence: PMID 9759482

1880. MAR04878
   UDP-glucose [cytosol] ⇌ UDP-glucose [endoplasmic reticulum]
   Evidence: PMID 7050120

1881. MAR04880
   UDP-glucuronate [cytosol] + UMP [endoplasmic reticulum] ⇌ UDP-glucuronate [endoplasmic reticulum] + UMP [cytosol]
   Genes: V3C99_012495
   Evidence: PMID 9759482

1882. MAR04123
   UDP-glucuronate [cytosol] ⇌ UDP-glucuronate [endoplasmic reticulum]
   Evidence: PMID 16611737, 18307097

1883. MAR08369
   UDP-N-acetyl-D-galactosamine [cytosol] + UMP [endoplasmic reticulum] ⇌ UDP-N-acetyl-D-galactosamine [endoplasmic reticulum] + UMP [cytosol]
   Genes: V3C99_012495

1884. MAR08859
   UMP [cytosol] ⇌ UMP [endoplasmic reticulum]

1885. MAR04881
   UDP-N-acetylglucosamine [cytosol] + UMP [endoplasmic reticulum] → UDP-N-acetylglucosamine [endoplasmic reticulum] + UMP [cytosol]
   Genes: V3C99_012495
   Evidence: PMID 12759756, 17466261, 9759482

1886. MAR06385
   UDP-galactose [cytosol] + UMP [endoplasmic reticulum] → UDP-galactose [endoplasmic reticulum] + UMP [cytosol]
   Genes: V3C99_008824
   Evidence: PMID 12759756

1887. Transport of IMP (MAR09838)
   IMP [extracellular] ⇌ IMP [cytosol]

1888. MAR08909
   IDP [cytosol] ⇌ IDP [nucleus]

1889. MAR07898
   ITP [cytosol] ⇌ ITP [extracellular]

1890. MAR07795
   ITP [cytosol] ⇌ ITP [nucleus]

1891. MAR08492
   dGMP [cytosol] ⇌ dGMP [lysosome]

1892. MAR13085
   dGMP [cytosol] ⇌ dGMP [nucleus]

1893. MAR06339
   ATP [mitochondria] + dGTP [cytosol] → ATP [cytosol] + dGTP [mitochondria]
   Genes: V3C99_009828
   Evidence: PMID 14598172

1894. MAR06342
   ADP [mitochondria] + dGTP [cytosol] → ADP [cytosol] + dGTP [mitochondria]
   Genes: V3C99_009828
   Evidence: PMID 14598172

1895. MAR07862
   dGTP [cytosol] ⇌ dGTP [nucleus]

1896. MAR08894
   GMP [cytosol] ⇌ GMP [nucleus]

1897. MAR07727
   GMP [cytosol] ⇌ GMP [lysosome]

1898. MAR07331
   GMP [cytosol] ⇌ GMP [Golgi apparatus]

1899. MAR07733
   GDP-L-fucose [cytosol] + GMP [Golgi apparatus] ⇌ GDP-L-fucose [Golgi apparatus] + GMP [cytosol]
   Genes: V3C99_008136

1900. MAR08490
   dCMP [cytosol] ⇌ dCMP [lysosome]

1901. Transport of dCMP (MAR09824)
   dCMP [extracellular] ⇌ dCMP [cytosol]

1902. DCMPtm (MAR13075)
   dCMP [mitochondria] ⇌ dCMP [cytosol]

1903. MAR07845
   ADP [mitochondria] + dCTP [cytosol] → ADP [cytosol] + dCTP [mitochondria]
   Genes: V3C99_009828

1904. MAR07846
   ATP [mitochondria] + dCTP [cytosol] → ATP [cytosol] + dCTP [mitochondria]
   Genes: V3C99_009828

1905. MAR07860
   dCTP [cytosol] ⇌ dCTP [nucleus]

1906. MAR04870
   malonate [cytosol] + Pi [mitochondria] → malonate [mitochondria] + Pi [cytosol]
   Genes: V3C99_001395
   Evidence: PMID 14598172, 10585886, 4424886, 4441366, 5099217, 8329439

1907. MAR04874
   NH3 [cytosol] ⇌ NH3 [mitochondria]
   Evidence: PMID 3888072

1908. MAR04888
   H2O [cytosol] ⇌ H2O [mitochondria]
   Genes: V3C99_013863
   Evidence: PMID 3888072, 4684694

1909. MAR04898
   O2 [cytosol] ⇌ O2 [mitochondria]

1910. MAR04905
   ATP [cytosol] + Pi [mitochondria] → ATP [mitochondria] + Pi [cytosol]
   Evidence: PMID 8132483

1911. MAR04914
   CoA [cytosol] ⇌ CoA [mitochondria]
   Genes: V3C99_003138
   Evidence: PMID 14598172, 19429682

1912. MAR04922
   CO2 [cytosol] ⇌ CO2 [mitochondria]
   Evidence: PMID 3888072, 911815

1913. MAR04951
   urea [cytosol] ⇌ urea [mitochondria]
   Genes: V3C99_013343
   Evidence: PMID 10505683, 10747366, 11546670, 12571750, 12856182, 8514890, 9124577

1914. MAR04979
   thymine [cytosol] → thymine [mitochondria]
   Evidence: PMID 12838422, 168203, 3728675, 8438778, 12006583, 14747464, 16595656, 17187757, 17279066, 6778226, 7479738, 7419607, 1260500

1915. MAR04998
   dGMP [mitochondria] → dGMP [cytosol]

1916. MAR05014
   dihydrothymine [mitochondria] → dihydrothymine [cytosol]
   Evidence: PMID 1260500

1917. Transport of 5, 6-Dihydrothymine, Sodium Symport (MAR09981)
   dihydrothymine [cytosol] + Na+ [cytosol] ⇌ Na+ [extracellular] + dihydrothymine [extracellular]

1918. Transport of 5, 6-Dihydrothymine, Diffusion (MAR09982)
   dihydrothymine [cytosol] ⇌ dihydrothymine [extracellular]

1919. MAR05022
   NH4+ [cytosol] ⇌ NH4+ [mitochondria]
   Genes: V3C99_016113

1920. MAR05036
   guanosine [mitochondria] → guanosine [cytosol]
   Genes: V3C99_006581 or V3C99_006620
   Evidence: PMID 12838422, 12006583, 14747464, 16595656, 17187757, 17279066, 7479738

1921. MAR05037
   guanosine [cytosol] ⇌ guanosine [extracellular]
   Genes: V3C99_006581 or V3C99_006620
   Evidence: PMID 12838422, 12006583, 14747464, 16595656, 17187757, 17279066, 7479738

1922. MAR05129
   guanosine [extracellular] + Na+ [extracellular] → guanosine [cytosol] + Na+ [cytosol]
   Genes: V3C99_013328
   Evidence: PMID 12856181, 10772724

1923. MAR07729
   guanosine [cytosol] ⇌ guanosine [lysosome]
   Genes: V3C99_008121

1924. Guanosine Transport in via Proton Symport Reversible (MAR09889)
   guanosine [extracellular] + H+ [extracellular] ⇌ guanosine [cytosol] + H+ [cytosol]
   Genes: V3C99_013328

1925. MAR06360
   guanosine [extracellular] + 2 Na+ [extracellular] → guanosine [cytosol] + 2 Na+ [cytosol]
   Genes: V3C99_013328
   Evidence: PMID 12856181

1926. MAR05043
   Pi [cytosol] + H+ [inner mitochondria] → H+ [mitochondria] + Pi [mitochondria]
   Genes: V3C99_008670
   Evidence: PMID 14598172, 18406340, 2670944, 8132483

1927. MAR05222
   mitoApo-[ACP] [cytosol] → mitoApo-[ACP] [mitochondria]

1928. MAR05223
   mitothioredoxin [cytosol] → mitothioredoxin [mitochondria]

1929. MAR05225
   STAR [mitochondria] → STAR [cytosol]

1930. MAR05224
   STAR [cytosol] → STAR [lysosome]

1931. MAR05227
   apocytochrome-C [cytosol] ⇌ apocytochrome-C [mitochondria]

1932. MAR05304
   dTMP [cytosol] ⇌ dTMP [mitochondria]
   Evidence: PMID 17124168

1933. MAR05361
   propanoyl-CoA [cytosol] ⇌ propanoyl-CoA [mitochondria]

1934. ATP:ADP phosphatransferase (MAR06328)
   ADP [cytosol] + ATP [mitochondria] ⇌ ADP [mitochondria] + ATP [cytosol]
   Genes: V3C99_001284 or V3C99_008933
   Evidence: PMID 1459, 18406340, 8132483, 14598172

1935. MAR06338
   ATP [mitochondria] + dATP [cytosol] → ATP [cytosol] + dATP [mitochondria]
   Genes: V3C99_009828
   Evidence: PMID 14598172

1936. MAR06341
   ADP [mitochondria] + dATP [cytosol] → ADP [cytosol] + dATP [mitochondria]
   Genes: V3C99_009828
   Evidence: PMID 14598172

1937. MAR06438
   3-carboxy-alpha-chromanol [cytosol] ⇌ 3-carboxy-alpha-chromanol [mitochondria]

1938. MAR06454
   gamma-carboxyethyl-hydroxychroman [mitochondria] → gamma-carboxyethyl-hydroxychroman [cytosol]

1939. MAR06455
   5-carboxy-gamma-chromanol [mitochondria] + H+ [mitochondria] → 5-carboxy-gamma-chromanol [cytosol] + H+ [cytosol]

1940. MAR06469
   13-carboxy-gamma-tocopherol [cytosol] → 13-carboxy-gamma-tocopherol [mitochondria]

1941. MAR06513
   FAD [mitochondria] + FADH2 [cytosol] ⇌ FAD [cytosol] + FADH2 [mitochondria]

1942. MAR06517
   hydrogen-cyanide [cytosol] ⇌ hydrogen-cyanide [mitochondria]

1943. MAR06618
   thioredoxin [cytosol] + H+ [inner mitochondria] → H+ [mitochondria] + thioredoxin [mitochondria]

1944. MAR06620
   oxidized thioredoxin [cytosol] + H+ [inner mitochondria] → H+ [mitochondria] + oxidized thioredoxin [mitochondria]

1945. MAR06890
   4-hydroxybenzoate [cytosol] ⇌ 4-hydroxybenzoate [mitochondria]

1946. MAR06902
   all-trans-decaprenyl-diphosphate [cytosol] ⇌ all-trans-decaprenyl-diphosphate [mitochondria]

1947. MAR07638
   H+ [cytosol] → H+ [mitochondria]
   Genes: V3C99_015161

1948. MAR07708
   glyoxalate [cytosol] ⇌ glyoxalate [mitochondria]

1949. MAR07757
   succinyl-CoA [cytosol] + H+ [inner mitochondria] → H+ [mitochondria] + succinyl-CoA [mitochondria]
   Genes: V3C99_005162

1950. MAR07769
   SAH [cytosol] + SAM [mitochondria] ⇌ SAH [mitochondria] + SAM [cytosol]
   Genes: V3C99_001800
   Evidence: PMID 14674884

1951. MAR07833
   ATP [mitochondria] + dTTP [cytosol] → ATP [cytosol] + dTTP [mitochondria]
   Genes: V3C99_009828

1952. MAR07834
   ADP [mitochondria] + dTTP [cytosol] → ADP [cytosol] + dTTP [mitochondria]
   Genes: V3C99_009828

1953. MAR07899
   dITP [cytosol] ⇌ dITP [mitochondria]

1954. MAR07914
   10-formyl-THF-glu(5) [mitochondria] → 10-formyl-THF-glu(5) [cytosol]

1955. MAR07915
   10-formyl-THF-glu(5) [cytosol] → 10-formyl-THF-glu(5) [lysosome]

1956. MAR07917
   10-formyl-THF-glu(6) [mitochondria] → 10-formyl-THF-glu(6) [cytosol]

1957. MAR07918
   10-formyl-THF-glu(6) [cytosol] → 10-formyl-THF-glu(6) [lysosome]

1958. MAR07923
   10-formyl-THF-glu(7) [mitochondria] → 10-formyl-THF-glu(7) [cytosol]

1959. MAR07924
   10-formyl-THF-glu(7) [cytosol] → 10-formyl-THF-glu(7) [lysosome]

1960. MAR07995
   vitamin D2 [cytosol] ⇌ vitamin D2 [mitochondria]

1961. MAR07998
   25-hydroxyvitamin D2 [cytosol] ⇌ 25-hydroxyvitamin D2 [mitochondria]

1962. MAR08000
   (24R)-24,25-dihydroxycalciol [mitochondria] → (24R)-24,25-dihydroxycalciol [cytosol]

1963. MAR08007
   (24R)-24,25-dihydroxycalciol [cytosol] → (24R)-24,25-dihydroxycalciol [extracellular]

1964. MAR08001
   24R,25-dihyoxyvitamin D2 [mitochondria] → 24R,25-dihyoxyvitamin D2 [cytosol]

1965. MAR08002
   24R,25-dihyoxyvitamin D2 [cytosol] → 24R,25-dihyoxyvitamin D2 [extracellular]

1966. MAR08009
   calcidiol [cytosol] ⇌ calcidiol [mitochondria]

1967. MAR08089
   L-3-amino-isobutanoate [mitochondria] → L-3-amino-isobutanoate [cytosol]
   Genes: V3C99_008139

1968. MAR08090
   L-3-amino-isobutanoate [cytosol] → L-3-amino-isobutanoate [extracellular]

1969. 3-Amino-Isobutyrate Transport, Sodium Symport (MAR11571)
   L-3-amino-isobutanoate [extracellular] + 2 Na+ [extracellular] ⇌ L-3-amino-isobutanoate [cytosol] + 2 Na+ [cytosol]
   Evidence: PMID 21501141, 15058382, 18195088

1970. 3-Amino-Isobutyrate Transport, Proton Symport (MAR11646)
   H+ [extracellular] + L-3-amino-isobutanoate [extracellular] ⇌ H+ [cytosol] + L-3-amino-isobutanoate [cytosol]
   Evidence: PMID 21501141, 15058382, 18195088

1971. MAR08120
   pentaglutamyl-folate(THF) [mitochondria] → pentaglutamyl-folate(THF) [cytosol]

1972. MAR08119
   pentaglutamyl-folate(THF) [cytosol] → pentaglutamyl-folate(THF) [lysosome]

1973. MAR08122
   hexaglutamyl-folate(DHF) [mitochondria] → hexaglutamyl-folate(DHF) [cytosol]

1974. MAR08121
   hexaglutamyl-folate(DHF) [cytosol] → hexaglutamyl-folate(DHF) [lysosome]

1975. MAR08124
   hexaglutamyl-folate(THF) [mitochondria] → hexaglutamyl-folate(THF) [cytosol]

1976. MAR08123
   hexaglutamyl-folate(THF) [cytosol] → hexaglutamyl-folate(THF) [lysosome]

1977. MAR08126
   heptaglutamyl-folate(DHF) [mitochondria] → heptaglutamyl-folate(DHF) [cytosol]

1978. MAR08125
   heptaglutamyl-folate(DHF) [cytosol] → heptaglutamyl-folate(DHF) [lysosome]

1979. MAR08128
   heptaglutamyl-folate(THF) [mitochondria] → heptaglutamyl-folate(THF) [cytosol]

1980. MAR08127
   heptaglutamyl-folate(THF) [cytosol] → heptaglutamyl-folate(THF) [lysosome]

1981. MAR08356
   acetaldehyde [cytosol] ⇌ acetaldehyde [mitochondria]

1982. MAR08411
   O2- [cytosol] ⇌ O2- [mitochondria]

1983. MAR08505
   lactaldehyde [cytosol] ⇌ lactaldehyde [mitochondria]

1984. MAR08510
   (R)-S-lactoylglutathione [cytosol] ⇌ (R)-S-lactoylglutathione [mitochondria]

1985. MAR08562
   indole-3-acetaldehyde [cytosol] ⇌ indole-3-acetaldehyde [mitochondria]

1986. MAR08614
   cob(II)alamin [cytosol] → cob(II)alamin [mitochondria]
   Genes: V3C99_012774

1987. MAR08627
   N-acetyl-L-aspartate [mitochondria] → N-acetyl-L-aspartate [cytosol]

1988. Transport of N-Acetyl-L-Aspartate (MAR10390)
   3 Na+ [cytosol] + N-acetyl-L-aspartate [cytosol] ⇌ 3 Na+ [extracellular] + N-acetyl-L-aspartate [extracellular]
   Evidence: PMID 15836629

1989. MAR08655
   calcitroic acid [mitochondria] → calcitroic acid [cytosol]

1990. MAR08656
   calcitroic acid [cytosol] → calcitroic acid [extracellular]

1991. MAR08680
   corticosterone [cytosol] ⇌ corticosterone [mitochondria]

1992. MAR08731
   sarcosine [cytosol] ⇌ sarcosine [mitochondria]

1993. MAR08776
   hydroxypyruvate [cytosol] ⇌ hydroxypyruvate [mitochondria]

1994. MAR08785
   imidazole-4-acetaldehyde [cytosol] ⇌ imidazole-4-acetaldehyde [mitochondria]

1995. MAR08848
   thiocyanate [mitochondria] → thiocyanate [cytosol]

1996. MAR06514
   thiocyanate [cytosol] ⇌ thiocyanate [extracellular]

1997. MAR08890
   betaine [cytosol] ⇌ betaine [mitochondria]

1998. MAR09174
   itaconate [cytosol] ⇌ itaconate [mitochondria]

1999. MAR09194
   agmatine [cytosol] ⇌ agmatine [mitochondria]

2000. MAR09675
   glycolate [mitochondria] ⇌ glycolate [cytosol]

2001. MAR07705
   glycolate [cytosol] → glycolate [peroxisome]

2002. Diffusion of Glycolate (MAR10360)
   glycolate [cytosol] ⇌ glycolate [extracellular]

2003. MAR09676
   indoleacetate [mitochondria] ⇌ indoleacetate [cytosol]

2004. Transport of Indole-3-Acetate (MAR10378)
   indoleacetate [cytosol] ⇌ indoleacetate [extracellular]

2005. MAR09677
   L-1-pyrroline-3-hydroxy-5-carboxylate [mitochondria] ⇌ L-1-pyrroline-3-hydroxy-5-carboxylate [cytosol]

2006. MAR09014
   GSH [cytosol] → GSH [peroxisome]

2007. MAR00707
   GO3P [peroxisome] → GO3P [cytosol]
   Evidence: PMID 11275267

2008. MAR01104
   leukotriene B4 [cytosol] ⇌ leukotriene B4 [peroxisome]

2009. MAR01135
   20-COOH-LTB4 [cytosol] ⇌ 20-COOH-LTB4 [peroxisome]

2010. MAR01144
   5-oxo-6-trans-LTB4 [cytosol] ⇌ 5-oxo-6-trans-LTB4 [peroxisome]

2011. MAR01172
   3-oxo-10(R)-hydroxy-octadeca-(6E,8E,12Z)-trienoate [cytosol] ⇌ 3-oxo-10(R)-hydroxy-octadeca-(6E,8E,12Z)-trienoate [peroxisome]

2012. MAR01188
   5-oxo-(6E)-12-epi-LTB4 [cytosol] ⇌ 5-oxo-(6E)-12-epi-LTB4 [peroxisome]

2013. MAR01214
   3-oxo-10(S)-hydroxy-octadeca-(6E,8E,12Z)-trienoate [cytosol] ⇌ 3-oxo-10(S)-hydroxy-octadeca-(6E,8E,12Z)-trienoate [peroxisome]

2014. MAR01242
   20-COOH-10,11-dihydro-LTB4 [cytosol] ⇌ 20-COOH-10,11-dihydro-LTB4 [peroxisome]

2015. MAR01268
   10,11-dihydro-LTB4-CoA [cytosol] → 10,11-dihydro-LTB4-CoA [peroxisome]

2016. MAR01283
   10,11-dihydro-12-epi-LTB4 [cytosol] ⇌ 10,11-dihydro-12-epi-LTB4 [peroxisome]

2017. MAR01286
   leukotriene E4 [cytosol] → leukotriene E4 [peroxisome]

2018. MAR01443
   (R)-mevalonate [cytosol] ⇌ (R)-mevalonate [peroxisome]
   Genes: V3C99_014962
   Evidence: PMID 17180682

2019. MAR02067
   estrone-2,3-quinone [cytosol] ⇌ estrone-2,3-quinone [peroxisome]

2020. MAR02082
   estrone-3,4-quinone [cytosol] ⇌ estrone-3,4-quinone [peroxisome]

2021. MAR02093
   17beta-estradiol-3,4-quinone [cytosol] ⇌ 17beta-estradiol-3,4-quinone [peroxisome]

2022. MAR02104
   17beta-estradiol-2,3-quinone [cytosol] ⇌ 17beta-estradiol-2,3-quinone [peroxisome]

2023. MAR02407
   (6Z,9Z,12Z,15Z,18Z)-tetracosapentaenoyl-CoA [cytosol] ⇌ (6Z,9Z,12Z,15Z,18Z)-tetracosapentaenoyl-CoA [peroxisome]
   Genes: V3C99_010006

2024. MAR02509
   (6Z,9Z,12Z,15Z,18Z,21Z)-tetracosahexaenoyl-CoA [cytosol] ⇌ (6Z,9Z,12Z,15Z,18Z,21Z)-tetracosahexaenoyl-CoA [peroxisome]
   Genes: V3C99_010006

2025. MAR02547
   5-oxo-EPE [cytosol] ⇌ 5-oxo-EPE [peroxisome]

2026. MAR03008
   ATP [cytosol] + H2O [cytosol] + propanoyl-CoA [cytosol] → ADP [cytosol] + H+ [cytosol] + Pi [cytosol] + propanoyl-CoA [peroxisome]
   Genes: V3C99_002769 or V3C99_004355 or V3C99_006614 or V3C99_006806 or V3C99_010006 or V3C99_015025
   Evidence: PMID 18619829

2027. MAR05362
   propanoyl-CoA [cytosol] ⇌ propanoyl-CoA [peroxisome]

2028. MAR03017
   (13Z)-eicosenoyl-CoA [cytosol] + ATP [cytosol] + H2O [cytosol] → (13Z)-eicosenoyl-CoA [peroxisome] + ADP [cytosol] + H+ [cytosol] + Pi [cytosol]
   Genes: V3C99_002769 or V3C99_004355 or V3C99_006614 or V3C99_006806 or V3C99_010006 or V3C99_015025
   Evidence: PMID 18619829

2029. MAR03018
   tricosanoyl-CoA [cytosol] ⇌ tricosanoyl-CoA [peroxisome]
   Genes: V3C99_010006

2030. MAR03020
   (15Z)-tetracosenoyl-CoA [cytosol] → (15Z)-tetracosenoyl-CoA [peroxisome]
   Genes: V3C99_010006

2031. MAR03021
   12,15,18,21-tetracosatetraenoyl-CoA [cytosol] ⇌ 12,15,18,21-tetracosatetraenoyl-CoA [peroxisome]
   Genes: V3C99_010006

2032. MAR03022
   hexacosanoyl-CoA [cytosol] ⇌ hexacosanoyl-CoA [peroxisome]
   Genes: V3C99_010006
   Evidence: PMID 18757502

2033. MAR03023
   hexacosenoyl-CoA [cytosol] → hexacosenoyl-CoA [peroxisome]
   Genes: V3C99_010006

2034. MAR03024
   (9Z,12Z,15Z,18Z,21Z)-tetracosapentaenoyl-CoA [cytosol] ⇌ (9Z,12Z,15Z,18Z,21Z)-tetracosapentaenoyl-CoA [peroxisome]
   Genes: V3C99_010006

2035. MAR03025
   (9Z,12Z,15Z,18Z)-tetracosatetraenoyl-CoA [cytosol] ⇌ (9Z,12Z,15Z,18Z)-tetracosatetraenoyl-CoA [peroxisome]
   Genes: V3C99_010006

2036. MAR03850
   sarcosine [cytosol] ⇌ sarcosine [peroxisome]

2037. MAR03947
   H2O2 [cytosol] ⇌ H2O2 [peroxisome]

2038. MAR04469
   hydroxypyruvate [cytosol] ⇌ hydroxypyruvate [peroxisome]

2039. MAR04890
   H2O [cytosol] ⇌ H2O [peroxisome]
   Evidence: PMID 3888072, 4684694

2040. MAR04900
   O2 [cytosol] ⇌ O2 [peroxisome]

2041. ATP:ADP phosphatransferase (MAR04908)
   ADP [cytosol] + ATP [peroxisome] ⇌ ADP [peroxisome] + ATP [cytosol]
   Genes: V3C99_006384
   Evidence: PMID 1459, 18406340, 8132483, 14598172

2042. MAR04924
   CO2 [cytosol] ⇌ CO2 [peroxisome]
   Evidence: PMID 3888072, 911815

2043. MAR04945
   formyl-CoA [cytosol] ⇌ formyl-CoA [peroxisome]
   Evidence: PMID 11300510, 16171773, 18288723, 3768436, 911815

2044. MAR05344
   H+ [cytosol] + Pi [cytosol] ⇌ H+ [peroxisome] + Pi [peroxisome]
   Evidence: PMID 8691743

2045. MAR05346
   PPi [cytosol] ⇌ PPi [peroxisome]
   Evidence: PMID 3031070, 6253473

2046. MAR05453
   Na+ [cytosol] ⇌ Na+ [peroxisome]

2047. MAR06937
   spermidine [cytosol] ⇌ spermidine [peroxisome]

2048. MAR07590
   acylglycerone-phosphate [cytosol] ⇌ acylglycerone-phosphate [peroxisome]

2049. MAR07596
   alkyl-glycerone-3-phosphate [cytosol] ⇌ alkyl-glycerone-3-phosphate [peroxisome]

2050. MAR07707
   glyoxalate [cytosol] ⇌ glyoxalate [peroxisome]

2051. MAR07777
   NADP+ [peroxisome] → NADP+ [cytosol]

2052. MAR07779
   NADPH [cytosol] → NADPH [peroxisome]

2053. MAR08020
   1-piperideine-6-carboxylate [cytosol] ⇌ 1-piperideine-6-carboxylate [peroxisome]

2054. MAR08359
   acetaldehyde [cytosol] ⇌ acetaldehyde [peroxisome]

2055. MAR08414
   O2- [cytosol] ⇌ O2- [peroxisome]

2056. MAR08756
   ethanol [cytosol] ⇌ ethanol [peroxisome]

2057. MAR08860
   urate [peroxisome] → urate [cytosol]

2058. MAR08926
   NH3 [cytosol] ⇌ NH3 [peroxisome]

2059. MAR09181
   D-arginine [cytosol] ⇌ D-arginine [peroxisome]

2060. MAR09680
   OAA [peroxisome] ⇌ OAA [cytosol]

2061. Transport of Oxaloacetate, Proton Symport (MAR10392)
   H+ [cytosol] + OAA [cytosol] ⇌ H+ [extracellular] + OAA [extracellular]
   Evidence: PMID 10722937

2062. MAR09017
   NADPH [cytosol] → NADPH [nucleus]

2063. MAR01089
   leukotriene E4 [cytosol] ⇌ leukotriene E4 [nucleus]

2064. MAR01090
   acetyl-CoA [cytosol] ⇌ acetyl-CoA [nucleus]

2065. MAR01094
   leukotriene A4 [cytosol] ⇌ leukotriene A4 [nucleus]

2066. MAR01095
   H+ [cytosol] ⇌ H+ [nucleus]

2067. MAR04274
   deamido-NAD [cytosol] ⇌ deamido-NAD [nucleus]

2068. MAR04277
   NH3 [cytosol] ⇌ NH3 [nucleus]

2069. MAR04535
   CMP-N-acetylneuraminate [cytosol] ⇌ CMP-N-acetylneuraminate [nucleus]
   Genes: V3C99_002592

2070. MAR04538
   4alpha-hydroxytetrahydrobiopterin [cytosol] ⇌ 4alpha-hydroxytetrahydrobiopterin [nucleus]

2071. MAR04893
   H2O [cytosol] ⇌ H2O [nucleus]

2072. MAR04904
   O2 [cytosol] ⇌ O2 [nucleus]

2073. MAR04916
   CoA [cytosol] ⇌ CoA [nucleus]
   Evidence: PMID 14598172

2074. MAR05422
   PPi [cytosol] ⇌ PPi [nucleus]

2075. MAR05423
   CTP [cytosol] ⇌ CTP [nucleus]

2076. MAR06617
   thioredoxin [cytosol] ⇌ thioredoxin [nucleus]

2077. MAR06619
   oxidized thioredoxin [cytosol] ⇌ oxidized thioredoxin [nucleus]

2078. MAR07653
   5-pp-inspP5 [cytosol] ⇌ 5-pp-inspP5 [nucleus]

2079. MAR07664
   biocytin [cytosol] ⇌ biocytin [nucleus]

2080. MAR07712
   AMP [cytosol] ⇌ AMP [nucleus]

2081. MAR07763
   H2O2 [cytosol] ⇌ H2O2 [nucleus]

2082. MAR07764
   Pi [cytosol] ⇌ Pi [nucleus]

2083. MAR07765
   SAM [cytosol] ⇌ SAM [nucleus]

2084. MAR07767
   SAH [cytosol] ⇌ SAH [nucleus]

2085. MAR07773
   NAD+ [cytosol] ⇌ NAD+ [nucleus]

2086. MAR07786
   ATP [cytosol] ⇌ ATP [nucleus]

2087. MAR07792
   GTP [cytosol] ⇌ GTP [nucleus]

2088. MAR07855
   dITP [cytosol] ⇌ dITP [nucleus]

2089. MAR07857
   dTTP [cytosol] ⇌ dTTP [nucleus]

2090. MAR07861
   dATP [cytosol] ⇌ dATP [nucleus]

2091. MAR07877
   dIDP [cytosol] ⇌ dIDP [nucleus]

2092. MAR08028
   [protein]-N6,N6,N6-trimethyl-L-lysine [nucleus] → [protein]-N6,N6,N6-trimethyl-L-lysine [endoplasmic reticulum]

2093. MAR08082
   cGMP [cytosol] ⇌ cGMP [nucleus]

2094. MAR08412
   O2- [cytosol] ⇌ O2- [nucleus]

2095. MAR08789
   nicotinamide D-ribonucleotide [cytosol] ⇌ nicotinamide D-ribonucleotide [nucleus]

2096. MAR08828
   PI pool [cytosol] ⇌ PI pool [nucleus]

2097. MAR08837
   phosphatidylinositol-4,5-bisphosphate [cytosol] ⇌ phosphatidylinositol-4,5-bisphosphate [nucleus]

2098. MAR08838
   1-phosphatidyl-1D-myo-inositol-4-phosphate [cytosol] ⇌ 1-phosphatidyl-1D-myo-inositol-4-phosphate [nucleus]

2099. MAR08839
   1D-myo-inositol-1,3,4,5,6-pentakisphosphate [cytosol] ⇌ 1D-myo-inositol-1,3,4,5,6-pentakisphosphate [nucleus]

2100. MAR08840
   1D-myo-inositol-1,3,4,6-tetrakisphosphate [cytosol] ⇌ 1D-myo-inositol-1,3,4,6-tetrakisphosphate [nucleus]

2101. MAR08841
   1D-myo-inositol-1,4-bisphosphate [cytosol] ⇌ 1D-myo-inositol-1,4-bisphosphate [nucleus]

2102. MAR08843
   myo-inositol-hexakisphosphate [cytosol] ⇌ myo-inositol-hexakisphosphate [nucleus]

2103. MAR08844
   1D-myo-inositol-bisdiphosphate-tetrakisphosphate [cytosol] ⇌ 1D-myo-inositol-bisdiphosphate-tetrakisphosphate [nucleus]

2104. MAR08845
   triphosphate [cytosol] ⇌ triphosphate [nucleus]

2105. MAR09673
   tetrahydrobiopterin [nucleus] ⇌ tetrahydrobiopterin [cytosol]

2106. Transport of 5,6,7,8-Tetrahydrobiopterin (MAR10489)
   tetrahydrobiopterin [cytosol] ⇌ tetrahydrobiopterin [extracellular]
   Evidence: PMID 24870542

2107. MAR09674
   1,2-diacylglycerol-LD-TAG pool [nucleus] → 1,2-diacylglycerol-LD-TAG pool [cytosol]

2108. Diacylglycerol Transport (MAR00142)
   1,2-diacylglycerol-LD-TAG pool [extracellular] ⇌ 1,2-diacylglycerol-LD-TAG pool [cytosol]

2109. MAR08638
   se-adenosylselenomethionine [cytosol] ⇌ se-adenosylselenomethionine [nucleus]

2110. MAR08642
   se-adenosyl-L-selenohomocysteine [cytosol] ⇌ se-adenosyl-L-selenohomocysteine [nucleus]

2111. MAR04314
   D-glucitol [cytosol] ⇌ D-glucitol [lysosome]
   Genes: V3C99_002839 or V3C99_009340 or V3C99_010290 or V3C99_013504 or V3C99_016837

2112. MAR09016
   NADPH [cytosol] → NADPH [lysosome]

2113. MAR09018
   ADP [cytosol] → ADP [lysosome]

2114. MAR00791
   D-galactosyl-N-acylsphingosine [cytosol] ⇌ D-galactosyl-N-acylsphingosine [lysosome]

2115. MAR00796
   SM pool [cytosol] ⇌ SM pool [lysosome]

2116. MAR05249
   SM pool [lysosome] → SM pool [endoplasmic reticulum]

2117. MAR00771
   SM pool [cytosol] ⇌ SM pool [endoplasmic reticulum]

2118. MAR00798
   sphingosine [cytosol] ⇌ sphingosine [lysosome]

2119. MAR00802
   globotriaosylceramide [cytosol] ⇌ globotriaosylceramide [lysosome]

2120. MAR00831
   GM1 [cytosol] ⇌ GM1 [lysosome]

2121. MAR00913
   psychosine [cytosol] ⇌ psychosine [lysosome]

2122. MAR00929
   PAPS [cytosol] ⇌ PAPS [lysosome]

2123. MAR02040
   estrone [cytosol] ⇌ estrone [lysosome]

2124. MAR02087
   4-hydroxy-17beta-estradiol [cytosol] ⇌ 4-hydroxy-17beta-estradiol [lysosome]

2125. MAR02090
   17beta-estradiol-3,4-semiquinone [cytosol] ⇌ 17beta-estradiol-3,4-semiquinone [lysosome]

2126. MAR02101
   17beta-estradiol-2,3-semiquinone [cytosol] ⇌ 17beta-estradiol-2,3-semiquinone [lysosome]

2127. MAR03987
   chitobiose [extracellular] → chitobiose [lysosome]
   Evidence: PMID 17267599

2128. MAR04887
   H2O [cytosol] → H2O [lysosome]
   Evidence: PMID 3888072, 4684694

2129. MAR04903
   O2 [cytosol] ⇌ O2 [lysosome]

2130. ATP:ADP phosphatransferase (MAR04907)
   ADP [lysosome] + ATP [cytosol] → ADP [cytosol] + ATP [lysosome]
   Genes: V3C99_006384
   Evidence: PMID 1459, 18406340, 8132483, 14598172

2131. MAR04962
   N-acetylglucosamine [lysosome] → N-acetylglucosamine [cytosol]
   Evidence: PMID 3988731, 6706970, 7050120

2132. MAR04960
   N-acetylglucosamine [cytosol] ⇌ N-acetylglucosamine [endoplasmic reticulum]
   Evidence: PMID 3988731, 6706970, 7050120

2133. MAR04961
   N-acetylglucosamine [lysosome] ⇌ N-acetylglucosamine [endoplasmic reticulum]
   Evidence: PMID 3988731, 6706970, 7050120

2134. MAR05047
   Pi [lysosome] → Pi [cytosol]
   Genes: V3C99_009828
   Evidence: PMID 8691743

2135. MAR05048
   arginine [lysosome] → arginine [cytosol]
   Genes: V3C99_000117
   Evidence: PMID 17466261, 7718542, 10049700, 10072483, 10391915, 10574970, 11004451, 11311135, 11389679, 11557028, 11564694, 11742812, 11827462, 12117417, 12824232, 14574404, 14770310, 7690540, 9751058, 9759917, 12883891, 16288981, 1904693, 4424190, 6432599, 9868191, 15465786, 16082501

2136. MAR05049
   asparagine [lysosome] → asparagine [cytosol]
   Genes: V3C99_000117
   Evidence: PMID 11452978

2137. MAR05050
   aspartate [lysosome] → aspartate [cytosol]
   Genes: V3C99_000117

2138. MAR05051
   cysteine [lysosome] → cysteine [cytosol]
   Genes: V3C99_000117
   Evidence: PMID 911815

2139. MAR05052
   glutamine [lysosome] → glutamine [cytosol]
   Genes: V3C99_000117
   Evidence: PMID 11311135, 11742806, 15280038, 16785209, 9829974

2140. MAR05053
   glycine [lysosome] → glycine [cytosol]
   Genes: V3C99_000117
   Evidence: PMID 16171773, 911815

2141. MAR05054
   histidine [lysosome] → histidine [cytosol]
   Genes: V3C99_000117
   Evidence: PMID 14770310, 11004451, 15465786, 16082501, 17466261, 7718542, 10049700, 10072483, 10391915, 10574970, 11311135, 11389679, 11557028, 11564694, 11742812, 11827462, 12117417, 12824232, 14574404, 7690540, 9751058, 9759917, 12883891, 16288981, 1904693, 4424190, 6432599, 9868191

2142. MAR05055
   leucine [lysosome] → leucine [cytosol]
   Genes: V3C99_000117
   Evidence: PMID 911815, 12930836, 16288981

2143. MAR05056
   lysine [lysosome] → lysine [cytosol]
   Genes: V3C99_000117
   Evidence: PMID 17466261, 7718542, 10049700, 10072483, 10391915, 10574970, 11004451, 11311135, 11389679, 11557028, 11564694, 11742812, 11827462, 12117417, 12824232, 14574404, 14770310, 7690540, 9751058, 9759917, 12883891, 16288981, 1904693, 4424190, 6432599, 9868191, 15465786, 16082501

2144. MAR05057
   methionine [lysosome] → methionine [cytosol]
   Genes: V3C99_000117
   Evidence: PMID 12930836, 16288981, 911815, 10049700, 10574970, 11389679, 11557028, 11564694, 12824232, 14574404

2145. MAR05058
   phenylalanine [lysosome] → phenylalanine [cytosol]
   Genes: V3C99_000117
   Evidence: PMID 10049700, 10574970, 11389679, 11557028, 11564694, 12824232, 14574404

2146. MAR05059
   proline [lysosome] → proline [cytosol]
   Genes: V3C99_000117
   Evidence: PMID 11004451, 911815

2147. MAR05060
   serine [lysosome] → serine [cytosol]
   Genes: V3C99_000117
   Evidence: PMID 11004451, 911815

2148. MAR05061
   tryptophan [lysosome] → tryptophan [cytosol]
   Genes: V3C99_000117

2149. MAR05062
   tyrosine [lysosome] → tyrosine [cytosol]
   Genes: V3C99_000117
   Evidence: PMID 12930836, 16288981, 911815, 10049700, 10574970, 11389679, 11557028, 11564694, 12824232, 14574404

2150. MAR05063
   valine [lysosome] → valine [cytosol]
   Genes: V3C99_000117

2151. MAR05064
   alanine [lysosome] → alanine [cytosol]
   Genes: V3C99_000117
   Evidence: PMID 4684694, 911815

2152. MAR05065
   isoleucine [lysosome] → isoleucine [cytosol]
   Genes: V3C99_000117
   Evidence: PMID 11004451, 11078698, 11311135, 11742806, 16785209, 911815

2153. MAR05066
   threonine [lysosome] → threonine [cytosol]
   Genes: V3C99_000117
   Evidence: PMID 911815

2154. MAR05067
   glutamate [lysosome] → glutamate [cytosol]
   Genes: V3C99_000117

2155. MAR05226
   GM2A [cytosol] → GM2A [lysosome]

2156. MAR05228
   apocytochrome-C [cytosol] → apocytochrome-C [lysosome]

2157. MAR05230
   LPL [cytosol] → LPL [lysosome]

2158. MAR07199
   [protein]-L-serine [cytosol] ⇌ [protein]-L-serine [lysosome]

2159. MAR07198
   [protein]-L-serine [lysosome] ⇌ [protein]-L-serine [endoplasmic reticulum]

2160. MAR07432
   [protein]-L-serine [Golgi apparatus] ⇌ [protein]-L-serine [lysosome]

2161. MAR07252
   D-xylose [lysosome] → D-xylose [cytosol]

2162. MAR08867
   D-xylose [cytosol] ⇌ D-xylose [extracellular]
   Genes: V3C99_013641

2163. MAR07283
   [protein]-L-asparagine [cytosol] ⇌ [protein]-L-asparagine [lysosome]

2164. MAR07284
   [protein]-L-asparagine [lysosome] ⇌ [protein]-L-asparagine [endoplasmic reticulum]

2165. MAR07430
   mannose [lysosome] → mannose [cytosol]

2166. MAR04973
   mannose [cytosol] ⇌ mannose [extracellular]
   Genes: V3C99_013641
   Evidence: PMID 12750891

2167. MAR07470
   UDP-N-acetyl-D-galactosamine [cytosol] ⇌ UDP-N-acetyl-D-galactosamine [lysosome]

2168. MAR07570
   hyaluronate [extracellular] → hyaluronate [lysosome]

2169. MAR07710
   adenine [cytosol] ⇌ adenine [lysosome]
   Genes: V3C99_008121

2170. MAR07711
   AMP [cytosol] ⇌ AMP [lysosome]

2171. MAR07720
   CMP [cytosol] ⇌ CMP [lysosome]

2172. MAR07724
   dTMP [cytosol] ⇌ dTMP [lysosome]

2173. MAR07730
   CoA [cytosol] ⇌ CoA [lysosome]

2174. MAR07732
   dephospho-CoA [cytosol] ⇌ dephospho-CoA [lysosome]

2175. MAR07762
   H2O2 [cytosol] ⇌ H2O2 [lysosome]

2176. MAR07799
   ATP [cytosol] + 3 H+ [cytosol] + H2O [cytosol] → ADP [cytosol] + 4 H+ [lysosome] + Pi [cytosol]
   Genes: V3C99_000311 or V3C99_001118 or V3C99_004289 or V3C99_006957 or V3C99_007241 or V3C99_008275 or V3C99_008531 or V3C99_009670 or V3C99_010490 or V3C99_010494 or V3C99_011683

2177. MAR07907
   de-Fuc form of PA6 [extracellular] → de-Fuc form of PA6 [lysosome]

2178. MAR07927
   10-formyl-THF [cytosol] ⇌ 10-formyl-THF [lysosome]

2179. MAR08118
   pentaglutamyl-folate(DHF) [cytosol] → pentaglutamyl-folate(DHF) [lysosome]

2180. MAR08131
   dihydrofolate [cytosol] ⇌ dihydrofolate [lysosome]

2181. MAR08196
   beta-GalNAc-globoside [cytosol] ⇌ beta-GalNAc-globoside [lysosome]

2182. MAR08200
   alpha-GalNAc-globoside [cytosol] ⇌ alpha-GalNAc-globoside [lysosome]

2183. MAR08203
   globoside [cytosol] ⇌ globoside [lysosome]

2184. MAR08208
   sulfatide galactocerebroside [cytosol] ⇌ sulfatide galactocerebroside [lysosome]

2185. MAR08216
   digalactosylceramide [cytosol] ⇌ digalactosylceramide [lysosome]

2186. MAR08370
   N-acetylgalactosamine [lysosome] → N-acetylgalactosamine [cytosol]

2187. MAR08193
   N-acetylgalactosamine [cytosol] ⇌ N-acetylgalactosamine [Golgi apparatus]

2188. N-Acetylgalactosamine Export (MAR11322)
   N-acetylgalactosamine [cytosol] → N-acetylgalactosamine [extracellular]
   Evidence: PMID 25901891

2189. MAR08491
   dAMP [cytosol] ⇌ dAMP [lysosome]

2190. MAR08588
   maltose [cytosol] ⇌ maltose [lysosome]

2191. MAR08590
   maltotriose [cytosol] ⇌ maltotriose [lysosome]

2192. MAR08753
   methanol [cytosol] ⇌ methanol [lysosome]

2193. MAR08765
   galactose [lysosome] → galactose [cytosol]

2194. MAR04858
   galactose [cytosol] ⇌ galactose [extracellular]
   Genes: V3C99_013641
   Evidence: PMID 11780753, 11882499, 12750891, 16669350, 1701966, 3399500

2195. MAR08858
   UDP [cytosol] ⇌ UDP [lysosome]

2196. MAR08875
   6-deoxy-L-galactose [lysosome] → 6-deoxy-L-galactose [cytosol]

2197. MAR08885
   glucose [lysosome] → glucose [cytosol]

2198. MAR05029
   glucose [cytosol] ⇌ glucose [extracellular]
   Genes: V3C99_007601 or V3C99_007931 or V3C99_013641 or V3C99_017719 or V3C99_017759
   Evidence: PMID 11780753, 11780754, 11882499, 16314530, 16669350, 9770484

2199. MAR05450
   glucose [extracellular] + Na+ [extracellular] → glucose [cytosol] + Na+ [cytosol]
   Genes: V3C99_009171
   Evidence: PMID 12748858

2200. MAR07675
   glucose [cytosol] ⇌ glucose [Golgi apparatus]
   Genes: V3C99_013641

2201. MAR05027
   glucose [cytosol] ⇌ glucose [endoplasmic reticulum]
   Genes: V3C99_013641
   Evidence: PMID 11780753, 11780754, 11882499, 16314530, 16669350, 9770484

2202. Glucose Transport via Membrane Vesicle (MAR01377)
   glucose [endoplasmic reticulum] → glucose [extracellular]
   Evidence: PMID 11882499

2203. MAR08908
   H+ [cytosol] + L-iduronic acid [cytosol] ⇌ H+ [lysosome] + L-iduronic acid [lysosome]
   Genes: V3C99_001320

2204. MAR09672
   fatty acid pool [lysosome] → fatty acid pool [cytosol]

2205. MAR08720
   fatty acid pool [cytosol] → fatty acid pool [extracellular]

2206. fatty acid pool transport (Cytosol to Peroxisome) (MAR10039)
   fatty acid pool [cytosol] ⇌ fatty acid pool [peroxisome]

2207. MAR00612
   CDP-diacylglycerol-LD-PI pool [lysosome] → CDP-diacylglycerol-LD-PI pool [endoplasmic reticulum]

2208. MAR05248
   TAG-LD pool [lysosome] → TAG-LD pool [endoplasmic reticulum]
   Evidence: PMID 10856719

2209. MAR00664
   TAG-LD pool [cytosol] ⇌ TAG-LD pool [endoplasmic reticulum]
   Genes: V3C99_000186
   Evidence: PMID 10856719

2210. MAR05250
   PI pool [lysosome] → PI pool [endoplasmic reticulum]

2211. MAR00467
   PI pool [cytosol] ⇌ PI pool [endoplasmic reticulum]

2212. MAR05251
   PC-LD pool [lysosome] → PC-LD pool [endoplasmic reticulum]

2213. MAR05252
   PE-LD pool [lysosome] → PE-LD pool [endoplasmic reticulum]

2214. MAR05253
   PS-LD pool [lysosome] → PS-LD pool [endoplasmic reticulum]

2215. MAR00466
   PS-LD pool [cytosol] ⇌ PS-LD pool [endoplasmic reticulum]

2216. MAR05255
   2-lysolecithin pool [lysosome] → 2-lysolecithin pool [endoplasmic reticulum]

2217. MAR00462
   2-lysolecithin pool [cytosol] ⇌ 2-lysolecithin pool [endoplasmic reticulum]

2218. MAR09738
   (10Z)-heptadecenoic acid [lysosome] → (10Z)-heptadecenoic acid [cytosol]

2219. MAR09739
   (11Z,14Z)-eicosadienoic acid [lysosome] → (11Z,14Z)-eicosadienoic acid [cytosol]

2220. MAR09740
   (11Z,14Z,17Z)-eicosatrienoic acid [lysosome] → (11Z,14Z,17Z)-eicosatrienoic acid [cytosol]

2221. MAR09741
   (13Z)-eicosenoic acid [lysosome] → (13Z)-eicosenoic acid [cytosol]

2222. MAR09742
   (13Z)-octadecenoic acid [lysosome] → (13Z)-octadecenoic acid [cytosol]

2223. MAR09743
   (13Z,16Z)-docosadienoic acid [lysosome] → (13Z,16Z)-docosadienoic acid [cytosol]

2224. MAR09744
   (4Z,7Z,10Z,13Z,16Z)-DPA [lysosome] → (4Z,7Z,10Z,13Z,16Z)-DPA [cytosol]

2225. MAR09745
   (6Z,9Z)-octadecadienoic acid [lysosome] → (6Z,9Z)-octadecadienoic acid [cytosol]

2226. MAR09746
   (6Z,9Z,12Z,15Z,18Z)-TPA [lysosome] → (6Z,9Z,12Z,15Z,18Z)-TPA [cytosol]

2227. MAR09747
   (6Z,9Z,12Z,15Z,18Z,21Z)-THA [lysosome] → (6Z,9Z,12Z,15Z,18Z,21Z)-THA [cytosol]

2228. MAR09748
   (7Z)-octadecenoic acid [lysosome] → (7Z)-octadecenoic acid [cytosol]

2229. MAR09749
   (7Z)-tetradecenoic acid [lysosome] → (7Z)-tetradecenoic acid [cytosol]

2230. MAR09750
   (9E)-tetradecenoic acid [lysosome] → (9E)-tetradecenoic acid [cytosol]

2231. MAR09751
   (9Z,12Z,15Z,18Z)-TTA [lysosome] → (9Z,12Z,15Z,18Z)-TTA [cytosol]

2232. MAR09752
   (9Z,12Z,15Z,18Z,21Z)-TPA [lysosome] → (9Z,12Z,15Z,18Z,21Z)-TPA [cytosol]

2233. MAR09753
   10,13,16,19-docosatetraenoic acid [lysosome] → 10,13,16,19-docosatetraenoic acid [cytosol]

2234. MAR09754
   10,13,16-docosatriynoic acid [lysosome] → 10,13,16-docosatriynoic acid [cytosol]

2235. MAR09755
   12,15,18,21-tetracosatetraenoic acid [lysosome] → 12,15,18,21-tetracosatetraenoic acid [cytosol]

2236. MAR09756
   13,16,19-docosatrienoic acid [lysosome] → 13,16,19-docosatrienoic acid [cytosol]

2237. MAR09757
   7-palmitoleic acid [lysosome] → 7-palmitoleic acid [cytosol]

2238. MAR09758
   8,11-eicosadienoic acid [lysosome] → 8,11-eicosadienoic acid [cytosol]

2239. MAR09759
   9-eicosenoic acid [lysosome] → 9-eicosenoic acid [cytosol]

2240. MAR09760
   9-heptadecylenic acid [lysosome] → 9-heptadecylenic acid [cytosol]

2241. MAR09761
   adrenic acid [lysosome] → adrenic acid [cytosol]